# Purine metabolism - Leopardus geoffroyi (Geoffroy's cat)
KEGG pathway lgf00230
Organism: Leopardus geoffroyi (Geoffroy's cat) (Eukaryotes > Animals > Mammals > Carnivora)
The steps and any description are KEGG's general ones. This genome's genes are matched to them by orthology.
Class: Metabolism > Nucleotide metabolism

[De novo purine biosynthesis, PRPP + glutamine => IMP (module M00048, complete in this genome)]
Step 1: 5-Phospho-alpha-D-ribose 1-diphosphate + L-Glutamine => 5-Phosphoribosylamine. 5-Phosphoribosylamine + Diphosphate + L-Glutamate <=> L-Glutamine + 5-Phospho-alpha-D-ribose 1-diphosphate + H2O (R01072, EC 2.4.2.14). Catalysed by amidophosphoribosyltransferase: PPAT (123595957).
Step 2: 5-Phosphoribosylamine => 5'-Phosphoribosylglycinamide. ATP + 5-Phosphoribosylamine + Glycine <=> ADP + Orthophosphate + 5'-Phosphoribosylglycinamide (R04144, EC 6.3.4.13). Catalysed by phosphoribosylamine--glycine ligase / phosphoribosylglycinamide formyltransferase / phosphoribosylformylglycinamidine cyclo-ligase: GART (123610629).
Step 3: 5'-Phosphoribosylglycinamide => 5'-Phosphoribosyl-N-formylglycinamide. 10-Formyltetrahydrofolate + 5'-Phosphoribosylglycinamide <=> Tetrahydrofolate + 5'-Phosphoribosyl-N-formylglycinamide (R04325, EC 2.1.2.2). Catalysed by phosphoribosylamine--glycine ligase / phosphoribosylglycinamide formyltransferase / phosphoribosylformylglycinamidine cyclo-ligase: GART.
Step 4: 5'-Phosphoribosyl-N-formylglycinamide => 2-(Formamido)-N1-(5'-phosphoribosyl)acetamidine. ATP + 5'-Phosphoribosyl-N-formylglycinamide + L-Glutamine + H2O <=> ADP + Orthophosphate + 2-(Formamido)-N1-(5'-phosphoribosyl)acetamidine + L-Glutamate (R04463, EC 6.3.5.3). Catalysed by phosphoribosylformylglycinamidine synthase: PFAS (123604364).
Step 5: 2-(Formamido)-N1-(5'-phosphoribosyl)acetamidine => Aminoimidazole ribotide. ATP + 2-(Formamido)-N1-(5'-phosphoribosyl)acetamidine <=> ADP + Orthophosphate + Aminoimidazole ribotide (R04208, EC 6.3.3.1). Catalysed by phosphoribosylamine--glycine ligase / phosphoribosylglycinamide formyltransferase / phosphoribosylformylglycinamidine cyclo-ligase: GART.
Step 6: Aminoimidazole ribotide => 5-Carboxyamino-1-(5-phospho-D-ribosyl)imidazole. Reaction R07404. No gene is listed for this step.
Step 7: 5-Carboxyamino-1-(5-phospho-D-ribosyl)imidazole <=> 1-(5-Phospho-D-ribosyl)-5-amino-4-imidazolecarboxylate. Reaction R07405. No gene is listed for this step.
Alternative to steps 6-7: Aminoimidazole ribotide <=> 1-(5-Phospho-D-ribosyl)-5-amino-4-imidazolecarboxylate. 1-(5-Phospho-D-ribosyl)-5-amino-4-imidazolecarboxylate <=> Aminoimidazole ribotide + CO2 (R04209, EC 4.1.1.21). Catalysed by phosphoribosylaminoimidazole carboxylase / phosphoribosylaminoimidazole-succinocarboxamide synthase: PAICS (123595955).
Step 8: 1-(5-Phospho-D-ribosyl)-5-amino-4-imidazolecarboxylate <=> 1-(5'-Phosphoribosyl)-5-amino-4-(N-succinocarboxamide)-imidazole. ATP + 1-(5-Phospho-D-ribosyl)-5-amino-4-imidazolecarboxylate + L-Aspartate <=> ADP + Orthophosphate + 1-(5'-Phosphoribosyl)-5-amino-4-(N-succinocarboxamide)-imidazole (R04591, EC 6.3.2.6). Catalysed by phosphoribosylaminoimidazole carboxylase / phosphoribosylaminoimidazole-succinocarboxamide synthase: PAICS.
Step 9: 1-(5'-Phosphoribosyl)-5-amino-4-(N-succinocarboxamide)-imidazole <=> 1-(5'-Phosphoribosyl)-5-amino-4-imidazolecarboxamide. 1-(5'-Phosphoribosyl)-5-amino-4-(N-succinocarboxamide)-imidazole <=> Fumarate + 1-(5'-Phosphoribosyl)-5-amino-4-imidazolecarboxamide (R04559, EC 4.3.2.2). Catalysed by adenylosuccinate lyase: ADSL (123591516).
Step 10: 1-(5'-Phosphoribosyl)-5-amino-4-imidazolecarboxamide => 1-(5'-Phosphoribosyl)-5-formamido-4-imidazolecarboxamide. 10-Formyltetrahydrofolate + 1-(5'-Phosphoribosyl)-5-amino-4-imidazolecarboxamide <=> Tetrahydrofolate + 1-(5'-Phosphoribosyl)-5-formamido-4-imidazolecarboxamide (R04560, EC 2.1.2.3). Catalysed by phosphoribosylaminoimidazolecarboxamide formyltransferase / IMP cyclohydrolase: ATIC (123599426).
Step 11: 1-(5'-Phosphoribosyl)-5-formamido-4-imidazolecarboxamide <=> IMP. IMP + H2O <=> 1-(5'-Phosphoribosyl)-5-formamido-4-imidazolecarboxamide (R01127, EC 3.5.4.10). Catalysed by phosphoribosylaminoimidazolecarboxamide formyltransferase / IMP cyclohydrolase: ATIC.

[Adenine ribonucleotide degradation, AMP => Urate (module M00958, complete in this genome)]
Step 1: AMP => IMP. AMP + H2O <=> IMP + Ammonia (R00181, EC 3.5.4.6). Catalysed by AMP deaminase: AMPD2 (123598394), AMPD1 (123598498), AMPD3 (123601366).
Step 2: IMP => Inosine. IMP + H2O <=> Inosine + Orthophosphate (R01126, EC 3.1.3.5). Catalysed by 5'-nucleotidase: NT5C2 (123577020), NT5DC4 (123581118), NT5C1B (123581519), NT5C1A (123599854), NT5M (123603129), NT5C (123604568); 5'-nucleotidase: NT5E (123608691).
Step 3: From the substrate of step 1: AMP => Adenosine. AMP + H2O <=> Adenosine + Orthophosphate (R00183, EC 3.1.3.5). Catalysed by 5'-nucleotidase: NT5C2, NT5DC4, NT5C1B, NT5C1A, NT5M, NT5C; 5'-nucleotidase: NT5E.
Step 4: Adenosine => Inosine. Adenosine + H2O <=> Inosine + Ammonia (R01560, EC 3.5.4.4). Catalysed by adenosine deaminase: ADA (123580161); purine-nucleoside/S-methyl-5'-thioadenosine phosphorylase / adenosine deaminase: LACC1 (123597829); adenosine deaminase CECR1: ADA2 (123590457).
Step 5: Inosine <=> Hypoxanthine. Inosine + Orthophosphate <=> Hypoxanthine + alpha-D-Ribose 1-phosphate (R01863, EC 2.4.2.1). Catalysed by purine-nucleoside phosphorylase: PNP (123583267); purine-nucleoside/S-methyl-5'-thioadenosine phosphorylase / adenosine deaminase: LACC1.
Step 6: Hypoxanthine => Xanthine. Hypoxanthine + NAD+ + H2O <=> Xanthine + NADH + H+ (R01768, EC 1.17.1.4). Catalysed by xanthine dehydrogenase/oxidase: 123581275. Alternatively: Hypoxanthine + Oxygen + H2O <=> Xanthine + Hydrogen peroxide (R01769, EC 1.17.3.2). Catalysed by xanthine dehydrogenase/oxidase: 123581275.
Step 7: Xanthine => Urate. Xanthine + NAD+ + H2O <=> Urate + NADH + H+ (R02103, EC 1.17.1.4). Catalysed by xanthine dehydrogenase/oxidase: 123581275. Alternatively: Xanthine + H2O + Oxygen <=> Urate + Hydrogen peroxide (R02107, EC 1.17.3.2). Catalysed by xanthine dehydrogenase/oxidase: 123581275.

[Adenine ribonucleotide biosynthesis, IMP => ADP,ATP (module M00049, complete in this genome)]
Step 1: IMP => N6-(1,2-Dicarboxyethyl)-AMP. GTP + IMP + L-Aspartate <=> GDP + Orthophosphate + N6-(1,2-Dicarboxyethyl)-AMP (R01135, EC 6.3.4.4). Catalysed by adenylosuccinate synthase: ADSS1 (123582156), ADSS2 (123585233).
Step 2: N6-(1,2-Dicarboxyethyl)-AMP => AMP. N6-(1,2-Dicarboxyethyl)-AMP <=> Fumarate + AMP (R01083, EC 4.3.2.2). Catalysed by adenylosuccinate lyase: ADSL.
Step 3: AMP <=> ADP. ATP + AMP <=> 2 ADP (R00127, EC 2.7.4.3). Catalysed by adenylate kinase: AK7 (123583755), AK8 (123592415), AK1 (123593190), AK2 (123597556), AK4 (123598016), AK5 (123598099), 123605190; adenylate kinase: AK6 (123580894); adenylate/nucleoside-diphosphate kinase: AK9 (123608839). Alternatively: Nucleoside triphosphate + AMP <=> NDP + ADP (R00333, EC 2.7.4.10). Catalysed by nucleoside-triphosphate--adenylate kinase: AK3 (123593465).
Step 4: ADP <=> ATP. ATP + NDP <=> ADP + Nucleoside triphosphate (R00331, EC 2.7.4.6). Catalysed by nucleoside-diphosphate kinase: NME4 (123589131), NME6 (123605621); adenylate/nucleoside-diphosphate kinase: AK9.

[Guanine ribonucleotide biosynthesis, IMP => GDP,GTP (module M00050, complete in this genome)]
Step 1: IMP => Xanthosine 5'-phosphate. IMP + NAD+ + H2O <=> Xanthosine 5'-phosphate + NADH + H+ (R01130, EC 1.1.1.205). Catalysed by IMP dehydrogenase: IMPDH1 (123606823), IMPDH2 (123607471).
Step 2: Xanthosine 5'-phosphate => GMP. ATP + Xanthosine 5'-phosphate + Ammonia <=> AMP + Diphosphate + GMP (R01230, EC 6.3.5.2). Catalysed by GMP synthase (glutamine-hydrolysing): GMPS (123611353). Alternatively: ATP + Xanthosine 5'-phosphate + L-Glutamine + H2O <=> AMP + Diphosphate + GMP + L-Glutamate (R01231, EC 6.3.5.2). Catalysed by GMP synthase (glutamine-hydrolysing): GMPS.
Step 3: GMP <=> GDP. ATP + GMP <=> ADP + GDP (R00332, EC 2.7.4.8). Catalysed by guanylate kinase: GUK1 (123601022).
Step 4: GDP <=> GTP. ATP + GDP <=> ADP + GTP (R00330, EC 2.7.4.6). Catalysed by nucleoside-diphosphate kinase: NME4, NME6; adenylate/nucleoside-diphosphate kinase: AK9.

[Guanine ribonucleotide degradation, GMP => Urate (module M00959, complete in this genome)]
Step 1: GMP => Guanosine. GMP + H2O <=> Guanosine + Orthophosphate (R01227, EC 3.1.3.5). Catalysed by 5'-nucleotidase: NT5C2, NT5DC4, NT5C1B, NT5C1A, NT5M, NT5C; 5'-nucleotidase: NT5E.
Step 2: Guanosine <=> Guanine. Guanosine + Orthophosphate <=> Guanine + alpha-D-Ribose 1-phosphate (R02147, EC 2.4.2.1). Catalysed by purine-nucleoside phosphorylase: PNP; purine-nucleoside/S-methyl-5'-thioadenosine phosphorylase / adenosine deaminase: LACC1.
Step 3: Guanine => Xanthine. Guanine + H2O <=> Xanthine + Ammonia (R01676, EC 3.5.4.3). Catalysed by guanine deaminase: GDA (123593395).
Step 4: Xanthine => Urate. Reaction R02103 (123581275), as in step 7 of module M00958. Alternatively: Reaction R02107 (123581275), as in step 7 of module M00958.

[Deoxyribonucleotide biosynthesis, ADP/GDP/CDP/UDP => dATP/dGTP/dCTP/dUTP (module M00053, complete in this genome)]
Step 1: ADP => dADP. dADP + Thioredoxin disulfide + H2O <=> Thioredoxin + ADP (R02017, EC 1.17.4.1). Catalysed by ribonucleoside-diphosphate reductase subunit M1: RRM1 (123601234); ribonucleoside-diphosphate reductase subunit M2: RRM2 (123581601), RRM2B (123585648).
Step 2: dADP <=> dATP. ATP + dADP <=> ADP + dATP (R01137, EC 2.7.4.6). Catalysed by nucleoside-diphosphate kinase: NME4, NME6; adenylate/nucleoside-diphosphate kinase: AK9.
Step 3: New starting compound: GDP => dGDP. dGDP + Thioredoxin disulfide + H2O <=> GDP + Thioredoxin (R02019, EC 1.17.4.1). Catalysed by ribonucleoside-diphosphate reductase subunit M1: RRM1; ribonucleoside-diphosphate reductase subunit M2: RRM2, RRM2B.
Step 4: dGDP <=> dGTP. ATP + dGDP <=> ADP + dGTP (R01857, EC 2.7.4.6). Catalysed by nucleoside-diphosphate kinase: NME4, NME6; adenylate/nucleoside-diphosphate kinase: AK9.
Step 5: New starting compound: CDP => dCDP. dCDP + Thioredoxin disulfide + H2O <=> Thioredoxin + CDP (R02024, EC 1.17.4.1). Catalysed by ribonucleoside-diphosphate reductase subunit M1: RRM1; ribonucleoside-diphosphate reductase subunit M2: RRM2, RRM2B.
Step 6: dCDP => dCTP. ATP + dCDP <=> ADP + dCTP (R02326, EC 2.7.4.6). Catalysed by nucleoside-diphosphate kinase: NME4, NME6; adenylate/nucleoside-diphosphate kinase: AK9.
Step 7: New starting compound: UDP => dUDP. dUDP + Thioredoxin disulfide + H2O <=> Thioredoxin + UDP (R02018, EC 1.17.4.1). Catalysed by ribonucleoside-diphosphate reductase subunit M1: RRM1; ribonucleoside-diphosphate reductase subunit M2: RRM2, RRM2B.
Step 8: dUDP => dUTP. ATP + dUDP <=> ADP + dUTP (R02331, EC 2.7.4.6). Catalysed by nucleoside-diphosphate kinase: NME4, NME6; adenylate/nucleoside-diphosphate kinase: AK9.

[Purine degradation, xanthine => urea (module M00546, partly present)]
Step 1: Xanthine => Urate. Reaction R02103 (123581275), as in step 7 of module M00958. Alternatively: Reaction R02107 (123581275), as in step 7 of module M00958.
Step 2: Urate => 5-Hydroxyisourate. Urate + Oxygen + H2O <=> 5-Hydroxyisourate + Hydrogen peroxide (R02106, EC 1.7.3.3). Catalysed by urate oxidase: 123598138.
Step 3: 5-Hydroxyisourate => 5-Hydroxy-2-oxo-4-ureido-2,5-dihydro-1H-imidazole-5-carboxylate. 5-Hydroxyisourate + H2O <=> 5-Hydroxy-2-oxo-4-ureido-2,5-dihydro-1H-imidazole-5-carboxylate (R06601, EC 3.5.2.17). Catalysed by 5-hydroxyisourate hydrolase: 123577817.
Step 4: 5-Hydroxy-2-oxo-4-ureido-2,5-dihydro-1H-imidazole-5-carboxylate => (S)-Allantoin. 5-Hydroxy-2-oxo-4-ureido-2,5-dihydro-1H-imidazole-5-carboxylate <=> (S)-Allantoin + CO2 (R06604, EC 4.1.1.97). Catalysed by 2-oxo-4-hydroxy-4-carboxy-5-ureidoimidazoline decarboxylase: URAD (123591241).
Step 5: (S)-Allantoin <=> Allantoate. Reaction R02425. No gene is listed for this step.
Step 6: Allantoate <=> Urea. Allantoate + H2O <=> (S)-Ureidoglycolate + Urea (R02422, EC 3.5.3.4). Catalysed by allantoicase: ALLC (123581663).

[Further reactions]
D-Ribose 5-phosphate => 5-Phospho-alpha-D-ribose 1-diphosphate. ATP + D-Ribose 5-phosphate <=> AMP + 5-Phospho-alpha-D-ribose 1-diphosphate (R01049, EC 2.7.6.1). Catalysed by ribose-phosphate pyrophosphokinase: PRPS2 (123594126), PRPS1 (123594232), PRPS1L1 (123606522).
1-(5'-Phosphoribosyl)-5-amino-4-imidazolecarboxamide <=> 5-Amino-4-imidazolecarboxyamide. 1-(5'-Phosphoribosyl)-5-amino-4-imidazolecarboxamide + Diphosphate <=> 5-Amino-4-imidazolecarboxyamide + 5-Phospho-alpha-D-ribose 1-diphosphate (R04378, EC 2.4.2.7). Catalysed by adenine phosphoribosyltransferase: APRT (123577779).
Hypoxanthine => IMP. IMP + Diphosphate <=> Hypoxanthine + 5-Phospho-alpha-D-ribose 1-diphosphate (R01132, EC 2.4.2.8). Catalysed by hypoxanthine phosphoribosyltransferase: 123593880, HPRT1 (123594160).
Adenine <=> Deoxyadenosine. Deoxyadenosine + Orthophosphate <=> Adenine + 2-Deoxy-D-ribose 1-phosphate (R02557, EC 2.4.2.1). Catalysed by purine-nucleoside phosphorylase: PNP.
Deoxyadenosine => dAMP. ATP + Deoxyadenosine <=> ADP + dAMP (R02089, EC 2.7.1.76). Catalysed by deoxycitidine/deoxyadenosine/deoxyguanosine kinase: DCK (123595892).
dAMP <=> dADP. ATP + dAMP <=> ADP + dADP (R01547, EC 2.7.4.3). Catalysed by adenylate kinase: AK7, AK8, AK1, AK2, AK4, AK5, 123605190; adenylate kinase: AK6; adenylate/nucleoside-diphosphate kinase: AK9.
dAMP <=> Deoxyadenosine. dAMP + H2O <=> Deoxyadenosine + Orthophosphate (R02088, EC 3.1.3.5, 3.1.3.89). Catalysed by 5'-nucleotidase: NT5C2, NT5DC4, NT5C1B, NT5C1A, NT5M, NT5C; 5'-deoxynucleotidase: HDDC2 (123608973); 5'-nucleotidase: NT5E.
Deoxyadenosine => Deoxyinosine. Deoxyadenosine + H2O <=> Deoxyinosine + Ammonia (R02556, EC 3.5.4.4). Catalysed by adenosine deaminase: ADA; adenosine deaminase CECR1: ADA2.
Deoxyinosine <=> Hypoxanthine. Deoxyinosine + Orthophosphate <=> Hypoxanthine + 2-Deoxy-D-ribose 1-phosphate (R02748, EC 2.4.2.1). Catalysed by purine-nucleoside phosphorylase: PNP.
Adenine => 8-Hydroxyadenine. Adenine + NAD+ + H2O <=> 8-Hydroxyadenine + NADH + H+ (R12987, EC 1.17.1.4). Catalysed by xanthine dehydrogenase/oxidase: 123581275.
8-Hydroxyadenine => 2,8-Dihydroxyadenine. 8-Hydroxyadenine + NAD+ + H2O <=> 2,8-Dihydroxyadenine + NADH + H+ (R12988, EC 1.17.1.4). Catalysed by xanthine dehydrogenase/oxidase: 123581275.
8-Hydroxyadenine => 2,8-Dihydroxyadenine. 8-Hydroxyadenine + H2O + Oxygen <=> 2,8-Dihydroxyadenine + Hydrogen peroxide (R12990, EC 1.17.3.2). Catalysed by xanthine dehydrogenase/oxidase: 123581275.
Adenine => 8-Hydroxyadenine. Adenine + H2O + Oxygen <=> 8-Hydroxyadenine + Hydrogen peroxide (R12989, EC 1.17.3.2). Catalysed by xanthine dehydrogenase/oxidase: 123581275.
AMP <=> Adenine. AMP + Diphosphate <=> Adenine + 5-Phospho-alpha-D-ribose 1-diphosphate (R00190, EC 2.4.2.7). Catalysed by adenine phosphoribosyltransferase: APRT.
Adenosine <=> AMP. ATP + Adenosine <=> ADP + AMP (R00185, EC 2.7.1.20). Catalysed by adenosine kinase: ADK (123577412).
Adenosine <=> Adenine. Adenosine + Orthophosphate <=> Adenine + alpha-D-Ribose 1-phosphate (R01561, EC 2.4.2.1). Catalysed by purine-nucleoside phosphorylase: PNP; purine-nucleoside/S-methyl-5'-thioadenosine phosphorylase / adenosine deaminase: LACC1.
Xanthine => Xanthosine 5'-phosphate. Xanthosine 5'-phosphate + Diphosphate <=> Xanthine + 5-Phospho-alpha-D-ribose 1-diphosphate (R02142, EC 2.4.2.8). Catalysed by hypoxanthine phosphoribosyltransferase: 123593880, HPRT1.
Xanthosine 5'-phosphate => Xanthosine. Xanthosine 5'-phosphate + H2O <=> Xanthosine + Orthophosphate (R02719, EC 3.1.3.5). Catalysed by 5'-nucleotidase: NT5C2, NT5DC4, NT5C1B, NT5C1A, NT5M, NT5C; 5'-nucleotidase: NT5E.
Xanthosine <=> Xanthine. Xanthosine + Orthophosphate <=> Xanthine + alpha-D-Ribose 1-phosphate (R02297, EC 2.4.2.1). Catalysed by purine-nucleoside phosphorylase: PNP.
ADP => AMP. ADP + H2O <=> AMP + Orthophosphate (R00122, EC 3.6.1.5). Catalysed by apyrase: ENTPD3 (123575771), ENTPD1 (123576869), ENTPD8 (123592812).
P1,P4-Bis(5'-adenosyl)tetraphosphate => ATP. P1,P4-Bis(5'-adenosyl)tetraphosphate + H2O <=> ATP + AMP (R00184, EC 3.6.1.17). Catalysed by bis(5'-nucleosidyl)-tetraphosphatase: NUDT2 (123593538).
ATP => ADP. ATP + H2O <=> ADP + Orthophosphate (R00086, EC 3.6.1.15, 3.6.1.5, 3.6.1.-). Catalysed by adenosinetriphosphatase: ENTPD2 (123593771); apyrase: ENTPD3, ENTPD1, ENTPD8; nucleoside-triphosphatase: NTPCR (123576462), 123608607.
ATP => AMP. ATP + H2O <=> AMP + Diphosphate (R00087, EC 3.6.1.9). Catalysed by ectonucleotide pyrophosphatase/phosphodiesterase family member 1/3: ENPP3 (123609013), ENPP1 (123609014).
ATP => 3',5'-Cyclic AMP. ATP <=> 3',5'-Cyclic AMP + Diphosphate (R00089, EC 4.6.1.1). Catalysed by adenylate cyclase 1: ADCY1 (123606170); adenylate cyclase 2: ADCY2 (123578972); adenylate cyclase 3: ADCY3 (123581454); adenylate cyclase 4: ADCY4 (123583456); adenylate cyclase 5: ADCY5 (123610975); adenylate cyclase 6: ADCY6 (123590984); adenylate cyclase 7: ADCY7 (123579125); adenylate cyclase 8: ADCY8 (123585446); adenylate cyclase 9: ADCY9 (123589145).
3',5'-Cyclic AMP => AMP. 3',5'-Cyclic AMP + H2O <=> AMP (R00191, EC 3.1.4.17, 3.1.4.53). Catalysed by cAMP-specific phosphodiesterase 4: PDE4B (123598020), PDE4A (123605272), PDE4D (123606011), PDE4C (123607413); cGMP-inhibited 3',5'-cyclic phosphodiesterase B: PDE3B (123601412); dual 3',5'-cyclic-AMP and -GMP phosphodiesterase 11: PDE11A (123599134); calcium/calmodulin-dependent 3',5'-cyclic nucleotide phosphodiesterase: PDE1B (123590097), PDE1A (123599172), PDE1C (123606663); cGMP-dependent 3',5'-cyclic phosphodiesterase: PDE2A (123601206); high affinity cAMP-specific 3',5'-cyclic phosphodiesterase 7: PDE7A (123586140), PDE7B (123609053); high affinity cAMP-specific and IBMX-insensitive 3',5'-cyclic phosphodiesterase 8: PDE8A (123582452), PDE8B (123607163); cAMP and cAMP-inhibited cGMP 3',5'-cyclic phosphodiesterase 10: PDE10A (123609280); cGMP-inhibited 3',5'-cyclic phosphodiesterase A: PDE3A (123590568).
GMP => IMP. IMP + Ammonia + NADP+ <=> GMP + NADPH + H+ (R01134, EC 1.7.1.7). Catalysed by GMP reductase: GMPR2 (123583447), GMPR (123608003).
Guanine => GMP. GMP + Diphosphate <=> Guanine + 5-Phospho-alpha-D-ribose 1-diphosphate (R01229, EC 2.4.2.8). Catalysed by hypoxanthine phosphoribosyltransferase: 123593880, HPRT1.
GDP => GMP. GDP + H2O <=> GMP + Orthophosphate (R00328, EC 3.6.1.5, 3.6.1.6). Catalysed by apyrase: ENTPD3, ENTPD1, ENTPD8; ectonucleoside triphosphate diphosphohydrolase 5/6: ENTPD6 (123579590), ENTPD5 (123582007); ectonucleoside triphosphate diphosphohydrolase 4: ENTPD4 (123587345).
dGTP => dGMP. dGTP + H2O <=> dGMP + Diphosphate (R01855, EC 3.6.1.-). Catalysed by XTP/dITP diphosphohydrolase: ITPA (123580438).
dGMP <=> Deoxyguanosine. dGMP + H2O <=> Deoxyguanosine + Orthophosphate (R01968, EC 3.1.3.5, 3.1.3.89). Catalysed by 5'-nucleotidase: NT5C2, NT5DC4, NT5C1B, NT5C1A, NT5M, NT5C; 5'-deoxynucleotidase: HDDC2; 5'-nucleotidase: NT5E.
Deoxyguanosine <=> dGMP. ATP + Deoxyguanosine <=> ADP + dGMP (R01967, EC 2.7.1.113). Catalysed by deoxycitidine/deoxyadenosine/deoxyguanosine kinase: DCK; deoxyguanosine kinase: DGUOK (123580966).
dGMP <=> dGDP. ATP + dGMP <=> ADP + dGDP (R02090, EC 2.7.4.8). Catalysed by guanylate kinase: GUK1.
N6-Succino-2-amino-2'-deoxyadenylate => dZMP. N6-Succino-2-amino-2'-deoxyadenylate <=> dZMP + Fumarate (R12851, EC 4.3.2.2). Catalysed by adenylosuccinate lyase: ADSL.
dZMP => dZDP. dZMP + ATP <=> dZDP + ADP (R12852, EC 2.7.4.8). Catalysed by guanylate kinase: GUK1.
dZDP => dZTP. dZDP + ATP <=> dZTP + ADP (R12853, EC 2.7.4.6). Catalysed by nucleoside-diphosphate kinase: NME4, NME6.
Deoxyguanosine <=> Guanine. Deoxyguanosine + Orthophosphate <=> Guanine + 2-Deoxy-D-ribose 1-phosphate (R01969, EC 2.4.2.1). Catalysed by purine-nucleoside phosphorylase: PNP.
GTP => GDP. GTP + H2O <=> GDP + Orthophosphate (R00335, EC 3.6.1.5). Catalysed by apyrase: ENTPD3, ENTPD1, ENTPD8.
GTP => GMP. GTP + H2O <=> GMP + Diphosphate (R00426, EC 3.6.1.9). Catalysed by ectonucleotide pyrophosphatase/phosphodiesterase family member 1/3: ENPP3, ENPP1.
Guanosine 3'-diphosphate 5'-triphosphate <=> Guanosine 3',5'-bis(diphosphate). Guanosine 3'-diphosphate 5'-triphosphate + H2O <=> Guanosine 3',5'-bis(diphosphate) + Orthophosphate (R03409, EC 3.6.1.11). Catalysed by exopolyphosphatase: PRUNE1 (123598673).
Guanosine 3',5'-bis(diphosphate) <=> GDP. Guanosine 3',5'-bis(diphosphate) + H2O <=> GDP + Diphosphate (R00336, EC 3.1.7.2). Catalysed by guanosine-3',5'-bis(diphosphate) 3'-pyrophosphohydrolase: HDDC3 (123584454).
GTP => 3',5'-Cyclic GMP. GTP <=> 3',5'-Cyclic GMP + Diphosphate (R00434, EC 4.6.1.1, 4.6.1.2). Catalysed by adenylate cyclase 1: ADCY1; adenylate cyclase 2: ADCY2; adenylate cyclase 3: ADCY3; adenylate cyclase 4: ADCY4; adenylate cyclase 5: ADCY5; adenylate cyclase 6: ADCY6; adenylate cyclase 7: ADCY7; adenylate cyclase 8: ADCY8; adenylate cyclase 9: ADCY9; guanylate cyclase soluble subunit alpha: GUCY1A1 (123591042), GUCY1A2 (123600593); guanylate cyclase soluble subunit beta: GUCY1B1 (123591037); heat-stable enterotoxin receptor: GUCY2C (123590003); guanylate cyclase 2D/E: 123600401, GUCY2D (123602991); guanylate cyclase 2F: GUCY2F (123594318); atrial natriuretic peptide receptor 1: NPR1 (123586664); atrial natriuretic peptide receptor 2: NPR2 (123593470); guanylate cyclase 2G: 123577311.
3',5'-Cyclic GMP => GMP. 3',5'-Cyclic GMP + H2O <=> GMP (R01234, EC 3.1.4.17, 3.1.4.35). Catalysed by rod cGMP-specific 3',5'-cyclic phosphodiesterase subunit alpha: PDE6A (123576479); cGMP-inhibited 3',5'-cyclic phosphodiesterase B: PDE3B; dual 3',5'-cyclic-AMP and -GMP phosphodiesterase 11: PDE11A; calcium/calmodulin-dependent 3',5'-cyclic nucleotide phosphodiesterase: PDE1B, PDE1A, PDE1C; rod cGMP-specific 3',5'-cyclic phosphodiesterase subunit beta: PDE6B (123596303); cone cGMP-specific 3',5'-cyclic phosphodiesterase subunit alpha': PDE6C (123576842); retinal rod rhodopsin-sensitive cGMP 3',5'-cyclic phosphodiesterase subunit delta: PDE6D (123596958); retinal rod rhodopsin-sensitive cGMP 3',5'-cyclic phosphodiesterase subunit gamma: PDE6G (123604142); retinal cone rhodopsin-sensitive cGMP 3',5'-cyclic phosphodiesterase subunit gamma: PDE6H (123591540); high affinity cGMP-specific 3',5'-cyclic phosphodiesterase 9: PDE9A (123610522); cGMP-specific 3',5'-cyclic phosphodiesterase: PDE5A (123593189); cGMP-dependent 3',5'-cyclic phosphodiesterase: PDE2A; cAMP and cAMP-inhibited cGMP 3',5'-cyclic phosphodiesterase 10: PDE10A; cGMP-inhibited 3',5'-cyclic phosphodiesterase A: PDE3A.
GTP => P1,P4-Bis(5'-guanosyl) tetraphosphate. P1,P4-Bis(5'-guanosyl) tetraphosphate + H2O <=> GTP + GMP (R01232, EC 3.6.1.17). Catalysed by bis(5'-nucleosidyl)-tetraphosphatase: NUDT2.
P1,P3-Bis(5'-adenosyl) triphosphate => ADP. P1,P3-Bis(5'-adenosyl) triphosphate + H2O <=> ADP + AMP (R00187, EC 3.6.1.29). Catalysed by bis(5'-adenosyl)-triphosphatase: FHIT (123607515); ectonucleotide pyrophosphatase/phosphodiesterase family member 4: ENPP4 (123608457).
ITP => IDP. ITP + H2O <=> IDP + Orthophosphate (R00719, EC 3.6.1.5). Catalysed by apyrase: ENTPD3, ENTPD1, ENTPD8.
IDP <=> ITP. ATP + IDP <=> ADP + ITP (R00722, EC 2.7.4.6). Catalysed by nucleoside-diphosphate kinase: NME4, NME6; adenylate/nucleoside-diphosphate kinase: AK9.
ITP => IMP. ITP + H2O <=> IMP + Diphosphate (R00720, EC 3.6.1.66). Catalysed by XTP/dITP diphosphohydrolase: ITPA.
IDP => IMP. IDP + H2O <=> IMP + Orthophosphate (R00961, EC 3.6.1.5, 3.6.1.6, 3.6.1.64). Catalysed by apyrase: ENTPD3, ENTPD1, ENTPD8; ectonucleoside triphosphate diphosphohydrolase 5/6: ENTPD6, ENTPD5; ectonucleoside triphosphate diphosphohydrolase 4: ENTPD4; U8 snoRNA-decapping enzyme: NUDT16 (123611570).
ADP-ribose => D-Ribose 5-phosphate. ADP-ribose + H2O <=> AMP + D-Ribose 5-phosphate (R01054, EC 3.6.1.13, 3.6.1.53). Catalysed by manganese-dependent ADP-ribose/CDP-alcohol diphosphatase: ADPRM (123603012); ADP-ribose diphosphatase / 8-oxo-dGDP phosphatase / ADP-D-ribose pyrophosphorylase: NUDT5 (123590927); ADP-ribose diphosphatase: NUDT9 (123595666).
alpha-D-Ribose 1-phosphate <=> D-Ribose 5-phosphate (R01057, EC 5.4.2.2, 5.4.2.7). Catalysed by phosphoglucomutase: PGM1 (123598006); phosphoglucomutase / phosphopentomutase: PGM2 (123596076).
P1,P4-Bis(5'-xanthosyl) tetraphosphate => XTP. P1,P4-Bis(5'-xanthosyl) tetraphosphate + H2O <=> XTP + Xanthosine 5'-phosphate (R02805, EC 3.6.1.17). Catalysed by bis(5'-nucleosidyl)-tetraphosphatase: NUDT2.
XTP => Xanthosine 5'-phosphate. XTP + H2O <=> Xanthosine 5'-phosphate + Diphosphate (R02720, EC 3.6.1.66). Catalysed by XTP/dITP diphosphohydrolase: ITPA.
dIDP <=> dITP. ATP + dIDP <=> ADP + dITP (R03530, EC 2.7.4.6). Catalysed by nucleoside-diphosphate kinase: NME4, NME6; adenylate/nucleoside-diphosphate kinase: AK9.
dITP => 2'-Deoxyinosine 5'-phosphate. dITP + H2O <=> 2'-Deoxyinosine 5'-phosphate + Diphosphate (R03531, EC 3.6.1.66). Catalysed by XTP/dITP diphosphohydrolase: ITPA.
dIDP => 2'-Deoxyinosine 5'-phosphate. dIDP + H2O <=> 2'-Deoxyinosine 5'-phosphate + Orthophosphate (R10235, EC 3.6.1.64). Catalysed by U8 snoRNA-decapping enzyme: NUDT16.
Sulfate => Adenylyl sulfate. ATP + Sulfate <=> Diphosphate + Adenylyl sulfate (R00529, EC 2.7.7.4). Catalysed by 3'-phosphoadenosine 5'-phosphosulfate synthase: PAPSS2 (123577335), PAPSS1 (123594277).
Adenylyl sulfate => 3'-Phosphoadenylyl sulfate. ATP + Adenylyl sulfate <=> ADP + 3'-Phosphoadenylyl sulfate (R00509, EC 2.7.1.25). Catalysed by 3'-phosphoadenosine 5'-phosphosulfate synthase: PAPSS2, PAPSS1.

[Modules complete in this genome]
De novo purine biosynthesis, PRPP + glutamine => IMP (M00048)
Adenine ribonucleotide biosynthesis, IMP => ADP,ATP (M00049)
Guanine ribonucleotide biosynthesis, IMP => GDP,GTP (M00050)
Deoxyribonucleotide biosynthesis, ADP/GDP/CDP/UDP => dATP/dGTP/dCTP/dUTP (M00053)
PRPP biosynthesis, ribose-5P => PRPP (M00005)
Guanine ribonucleotide degradation, GMP => Urate (M00959)
Adenine ribonucleotide degradation, AMP => Urate (M00958)
